Pathway: Ribosome - Streptomyces armeniacus
KEGG pathway sarm03010
Organism: Streptomyces armeniacus (Prokaryotes > Bacteria > Actinomycetota > Streptomyces)
Derived from the reference map by orthology, which does not show that the pathway is active here.
Class: Genetic Information Processing > Translation

[Genes]
* DVA86_34810: 16S ribosomal RNA [K01977]
* rrf (DVA86_11065): (GenBank) 5S ribosomal RNA [K01985]
* rrf (DVA86_19035): (GenBank) 5S ribosomal RNA [K01985]
* rrf (DVA86_25995): (GenBank) 5S ribosomal RNA [K01985]
* rrf (DVA86_30445): (GenBank) 5S ribosomal RNA [K01985]
* rrf (DVA86_34650): (GenBank) 5S ribosomal RNA [K01985]
* rrf (DVA86_35005): (GenBank) 5S ribosomal RNA [K01985]
* DVA86_31650: 30S ribosomal protein S1 [K02945]
* rpsB (DVA86_11820): (GenBank) 30S ribosomal protein S2 [K02967]
* DVA86_04980: 30S ribosomal protein S3 [K02982]
* DVA86_04870: 30S ribosomal protein S4 [K02986]
* DVA86_06690: 30S ribosomal protein S4 [K02986]
* DVA86_04920: 30S ribosomal protein S5 [K02988]
* DVA86_24415: 30S ribosomal protein S6 [K02990]
* DVA86_05090: 30S ribosomal protein S7 [K02992]
* DVA86_04935: 30S ribosomal protein S8 [K02994]
* DVA86_04790: 30S ribosomal protein S9 [K02996]
* DVA86_05015: 30S ribosomal protein S10 [K02946]
* DVA86_04875: 30S ribosomal protein S11 [K02948]
* DVA86_05095: 30S ribosomal protein S12 [K02950]
* DVA86_04880: 30S ribosomal protein S13 [K02952]
* DVA86_04945: type Z 30S ribosomal protein S14 [K02954]
* DVA86_21835: 30S ribosomal protein S14 [K02954]
* DVA86_24845: 30S ribosomal protein S15 [K02956]
* DVA86_11740: 30S ribosomal protein S16 [K02959]
* DVA86_04965: 30S ribosomal protein S17 [K02961]
* rpsR (DVA86_21825): (GenBank) 30S ribosomal protein S18 [K02963]
* rpsR (DVA86_24425): (GenBank) 30S ribosomal protein S18 [K02963]
* DVA86_04990: 30S ribosomal protein S19 [K02965]
* DVA86_14500: 30S ribosomal protein S20 [K02968]
* DVA86_05130: 50S ribosomal protein L1 [K02863]
* DVA86_04995: 50S ribosomal protein L2 [K02886]
* DVA86_05010: 50S ribosomal protein L3 [K02906]
* DVA86_05005: 50S ribosomal protein L4 [K02926]
* DVA86_04950: 50S ribosomal protein L5 [K02931]
* DVA86_04930: 50S ribosomal protein L6 [K02933]
* DVA86_24430: 50S ribosomal protein L9 [K02939]
* DVA86_05120: 50S ribosomal protein L10 [K02864]
* rplK (DVA86_05135): (GenBank) 50S ribosomal protein L11 [K02867]
* DVA86_05115: 50S ribosomal protein L7/L12 [K02935]
* DVA86_04795: 50S ribosomal protein L13 [K02871]
* DVA86_04960: 50S ribosomal protein L14 [K02874]
* DVA86_04910: 50S ribosomal protein L15 [K02876]
* DVA86_04975: 50S ribosomal protein L16 [K02878]
* DVA86_04860: 50S ribosomal protein L17 [K02879]
* DVA86_04925: 50S ribosomal protein L18 [K02881]
* DVA86_11760: 50S ribosomal protein L19 [K02884]
* DVA86_05455: 50S ribosomal protein L20 [K02887]
* rplU (DVA86_17510): (GenBank) 50S ribosomal protein L21 [K02888]
* DVA86_04985: 50S ribosomal protein L22 [K02890]
* DVA86_05000: 50S ribosomal protein L23 [K02892]
* DVA86_04955: 50S ribosomal protein L24 [K02895]
* DVA86_31975: 50S ribosomal protein L25/general stress protein Ctc [K02897]
* DVA86_17515: 50S ribosomal protein L27 [K02899]
* rpmB (DVA86_06975): (GenBank) 50S ribosomal protein L28 [K02902]
* rpmB (DVA86_11570): (GenBank) 50S ribosomal protein L28 [K02902]
* DVA86_04970: 50S ribosomal protein L29 [K02904]
* DVA86_04915: 50S ribosomal protein L30 [K02907]
* rpmE (DVA86_20660): (GenBank) 50S ribosomal protein L31 [K02909]
* DVA86_33025: type
* DVA86_11605: 50S ribosomal protein L32 [K02911]
* rpmF (DVA86_22710): (GenBank) 50S ribosomal protein L32 [K02911]
* rpmG (DVA86_05195): (GenBank) 50S ribosomal protein L33 [K02913]
* rpmG (DVA86_06970): (GenBank) 50S ribosomal protein L33 [K02913]
* DVA86_32465: 50S ribosomal protein L34 [K02914]
* DVA86_05460: 50S ribosomal protein L35 [K02916]
* DVA86_04885: 50S ribosomal protein L36 [K02919]
